Pathway: Vancomycin resistance - Mycolicibacterium mageritense
KEGG pathway mmat01502
Organism: Mycolicibacterium mageritense (Prokaryotes > Bacteria > Actinomycetota > Mycolicibacterium)
The steps and any description are KEGG's general ones. This genome's genes are matched to them by orthology.
Class: Human Diseases > Drug resistance: antimicrobial

Interactions and regulation (reference wiring, genes placed by orthology)
  Vancomycin is linked to MMAGJ_17070 [vanSAc] (relation type not given).
  MMAGJ_17070 [vanSAc] activates MMAGJ_17060 [vanRAc] by phosphorylation.
  MMAGJ_17060 [vanRAc] induces expression of MMAGJ_35420 [vanX] and MMAGJ_48250 [vanY].

Genes
  mraY_1 (MMAGJ_71980): phospho-N-acetylmuramoyl-pentapeptide-transferase [K01000; EC 2.7.8.13]
  mraY_2 (MMAGJ_72910): phospho-N-acetylmuramoyl-pentapeptide-transferase [K01000; EC 2.7.8.13]
  alr (MMAGJ_44460): alanine racemase [K01775; EC 5.1.1.1]
  ddl (MMAGJ_53780): D-alanine--D-alanine ligase [K01921; EC 6.3.2.4]
  murF (MMAGJ_71990): UDP-N-acetylmuramoyl-tripeptide--D-alanyl-D-alanine ligase [K01929; EC 6.3.2.10]
  murG (MMAGJ_71950): UDP-N-acetylglucosamine--N-acetylmuramyl-(pentapeptide) pyrophosphoryl-undecaprenol N-acetylglucosamine transferase [K02563; EC 2.4.1.227]
  MMAGJ_48250: D-alanyl-D-alanine carboxypeptidase [K07260; EC 3.4.17.14]
  MMAGJ_35420: D-alanyl-D-alanine dipeptidase [K08641; EC 3.4.13.22]
  MMAGJ_17070: two-component system, OmpR family, sensor histidine kinase VanS [K18351; EC 2.7.13.3]
  MMAGJ_17060: two-component system, OmpR family, response regulator VanR [K18352]
